# Photosynthesis > calvin cycle > phosphopentose epimerase

Organism: Musa acuminata
Source: MapMan bin assignment (PLAZA 5.0)

Genes assigned to this bin (2):
- Ma02_g23800
- Ma06_g12250

Identifier: 1.2.10
Parent bin: Photosynthesis > calvin cycle
